Vitamin B6 metabolism - Halalkalibacterium halodurans
KEGG pathway bha00750
Organism: Halalkalibacterium halodurans (Prokaryotes > Bacteria > Bacilli > Halalkalibacterium)
Genes are placed on KEGG's reference pathway by orthology. The organism may not use every step.
Class: Metabolism > Metabolism of cofactors and vitamins

Reactions
- 2-Oxo-3-hydroxy-4-phosphobutanoate <=> O-Phospho-4-hydroxy-L-threonine. O-Phospho-4-hydroxy-L-threonine + 2-Oxoglutarate <=> 2-Oxo-3-hydroxy-4-phosphobutanoate + L-Glutamate (R05085, EC 2.6.1.52). Catalysed by phosphoserine aminotransferase: serC (BH1188).
- D-Ribose 5-phosphate + D-Glyceraldehyde 3-phosphate + L-Glutamine => Pyridoxal phosphate. D-Ribose 5-phosphate + D-Glyceraldehyde 3-phosphate + L-Glutamine <=> Pyridoxal phosphate + L-Glutamate + 3 H2O + Orthophosphate (R10089, EC 4.3.3.6). Catalysed by pyridoxal 5'-phosphate synthase pdxS subunit: BH0022; pyridoxal 5'-phosphate synthase pdxT subunit: BH0023.
- O-Phospho-4-hydroxy-L-threonine => 4-Hydroxy-L-threonine. O-Phospho-4-hydroxy-L-threonine + H2O <=> 4-Hydroxy-L-threonine + Orthophosphate (R05086, EC 4.2.3.1). Catalysed by threonine synthase: thrC (BH3421).

Modules complete in this genome
- Pyridoxal phosphate biosynthesis, R5P + glyceraldehyde-3P + glutamine => pyridoxal-P (M00916)
